Polyisoprenoid biosynthesis

Organism: Ipomoea triloba
Source: Plant Reactome R-ITR-1119367; GO: isoprenoid biosynthetic process (GO:0008299)

Inferred computationally, by protein orthology, from the curated rice pathway; names of forms and residue numbers follow that pathway's proteins.

Parent pathway: Secondary metabolism

Steps (the source gives no order):

Step 1. isopentenyl-diphosphate delta-isomerase
Equation: IPPP -> DMAPP
Location: plastid stroma
Enzyme or catalyst: Homologues of hydrolase (LOC_OS05G34180.1), isopentenyl-diphosphate delta-isomerase activity (EC 5.3.3.2)
Where:
  IPPP = isopentenyl diphosphate(3-)
  DMAPP = prenyl diphosphate
  Homologues of hydrolase (LOC_OS05G34180.1) = any of LOC116005363, LOC116022372
Follows, from another pathway: 1-hydroxy-2-methyl-2-(E)-butenyl 4-diphosphate+NAD(P)H+H+->delta3-isopentenyl-PP+NAD(P)++H2O (in Methylerythritol phosphate pathway)

Step 2. a trans-polyisoprenyln-PP+delta3-isopentenyl-PP->a trans-polyisoprenyln-PP+diphosphate
Equation: a trans-polyisoprenyln-PP + IPPP -> a trans-polyisoprenyln-PP + PPi
Location: plastid stroma
Enzyme or catalyst: Homologues of polyprenyl synthetase (LOC_OS05G50550.1), transferase activity, transferring alkyl or aryl (other than methyl) groups (EC 2.5, 2.5.1)
Where:
  Homologues of polyprenyl synthetase (LOC_OS05G50550.1) = any of LOC116029890, LOC115997059

Step 3. di-trans,poly-cis-decaprenylcistransferase
Equation: a cis,trans-polyisoprenyln-PP + IPPP -> a cis,trans-polyisoprenyln-PP + PPi
Location: plastid stroma
Enzyme or catalyst: Homologues of dehydrodolichyl diphosphate synthase (LOC_OS07G41680.1), transferase activity, transferring alkyl or aryl (other than methyl) groups (EC 2.5, 2.5.1)
Where:
  Homologues of dehydrodolichyl diphosphate synthase (LOC_OS07G41680.1) = any of itb02g15700, LOC116020533, LOC116003635

Participating genes (7): LOC115997059, LOC116003635, LOC116005363, LOC116020533, LOC116022372, LOC116029890, itb02g15700